Glycine biosynthesis I

Organism: Lathyrus sativus
Source: Plant Reactome R-LST-1119311; GO: glycine biosynthetic process (GO:0006545)

Inferred computationally, by protein orthology, from the curated rice pathway; names of forms and residue numbers follow that pathway's proteins.

Part of: Amino acid biosynthesis

Steps:

Step 1. Glycine hydroxymethyltransferase
Equation: L-Ser + THF → 5,10-methylene-THF + Gly + H2O
Location: cytosol
Enzyme or catalyst: SHMT [mitochondrial matrix], glycine hydroxymethyltransferase activity (EC 2.1.2.1)
Where:
  L-Ser = L-serine zwitterion
  THF = (6S)-5,6,7,8-tetrahydrofolate(2-)
  5,10-methylene-THF = (6R)-5,10-methylenetetrahydrofolic acid
  Gly = glycine zwitterion
  SHMT = any of Homologues of SHMT, gene-LATHSAT_LOCUS9404
  Homologues of SHMT = any of gene-LATHSAT_LOCUS61, gene-LATHSAT_LOCUS19437
Follows, from another pathway: dihydrofolate reductase (in Tetrahydrofolate biosynthesis I)
Leads on, in another pathway, to: folylpolyglutamate synthetase (in Folate polyglutamylation I); Formate--tetrahydrofolate ligase (in Folate polyglutamylation I); a 5,10-methylene-tetrahydrofolate+L-glutamate+ATP->a 5,10-methylene-tetrahydrofolate+phosphate+ADP (in Folate polyglutamylation I)

Genes (3): gene-LATHSAT_LOCUS19437, gene-LATHSAT_LOCUS61, gene-LATHSAT_LOCUS9404